# Protein translocation > endoplasmic reticulum > co-translational insertion system > SRP (signal recognition particle) receptor complex

Organism: Solanum lycopersicum
Source: MapMan bin assignment (PLAZA 5.0)

Protein translocation > endoplasmic reticulum > co-translational insertion system > SRP (signal recognition particle) receptor complex > component SR-alpha (1):
LOC101266797

Protein translocation > endoplasmic reticulum > co-translational insertion system > SRP (signal recognition particle) receptor complex > component SR-beta (2):
- LOC101262907 (uncharacterized LOC101262907)
- LOC101245122 (uncharacterized LOC101245122)

Identifier: 23.3.1.2
Parent bin: Protein translocation > endoplasmic reticulum > co-translational insertion system
Child terms with annotated genes: Protein translocation > endoplasmic reticulum > co-translational insertion system > SRP (signal recognition particle) receptor complex > component SR-alpha (1); Protein translocation > endoplasmic reticulum > co-translational insertion system > SRP (signal recognition particle) receptor complex > component SR-beta (2)
